# Starch and sucrose metabolism - Acinetobacter pittii
KEGG pathway acc00500
Organism: Acinetobacter pittii (Prokaryotes > Bacteria > other Gammaproteobacteria > Acinetobacter)
Projected from a reference pathway through KEGG orthologs, so not all of it need apply to this organism.
Class: Metabolism > Carbohydrate metabolism

Reactions:
D-Glucose 1-phosphate => UDP-glucose. UTP + D-Glucose 1-phosphate <=> Diphosphate + UDP-glucose (R00289, EC 2.7.7.9). Catalysed by UTP--glucose-1-phosphate uridylyltransferase: galU (BDGL_002984).
D-Glucose 1-phosphate <=> D-Glucose 6-phosphate (R08639, EC 5.4.2.2). Catalysed by phosphomannomutase / phosphoglucomutase: algC (BDGL_000151).
D-Glucose 6-phosphate <=> D-Fructose 6-phosphate (R00771, EC 5.3.1.9). Catalysed by glucose-6-phosphate isomerase: pgi (BDGL_002986).
UDP-glucose + D-Glucose 6-phosphate => alpha,alpha'-Trehalose 6-phosphate. UDP-glucose + alpha-D-Glucose 6-phosphate <=> UDP + alpha,alpha'-Trehalose 6-phosphate (R02737, EC 2.4.1.15). Catalysed by trehalose 6-phosphate synthase: otsA (BDGL_000073).
alpha,alpha'-Trehalose 6-phosphate => alpha,alpha-Trehalose. alpha,alpha'-Trehalose 6-phosphate + H2O <=> alpha,alpha-Trehalose + Orthophosphate (R02778, EC 3.1.3.12). Catalysed by trehalose 6-phosphate phosphatase: otsB (BDGL_000074).

Compounds on the reference map, across all species:
UDP-glucose; D-Glucose; D-Fructose 6-phosphate; Sucrose; D-Glucose 6-phosphate; D-Fructose; D-Glucose 1-phosphate; Cellobiose; Maltose; Isomaltose; Starch; Dextran; GDP-glucose; ADP-glucose; CDP-glucose; beta-D-Glucose 1-phosphate; alpha,alpha'-Trehalose 6-phosphate; Amylose; Dextrin; Cellulose; beta-D-Glucoside; 1,3-beta-D-Glucan; Cyclomaltodextrin; alpha,alpha-Trehalose; alpha-D-Glucose 1,6-bisphosphate; Levanbiose; Cellodextrin; Maltodextrin; Sucrose 6'-phosphate; Maltose 6'-phosphate; (2,1-beta-D-Fructosyl)n; 6-Phospho-beta-D-glucosyl-(1,4)-D-glucose; 3-Ketosucrose; Levan; 1-alpha-D-[(1->4)-alpha-D-Glucosyl](n-1)-alpha-D-glucopyranoside; Sucrose 6-phosphate; alpha-Maltose 1-phosphate

Related pathways:
Glycolysis / Gluconeogenesis; Amino sugar and nucleotide sugar metabolism
